Organism: Physcomitrium patens
Source: MapMan bin assignment (MapMan store resource 542)

Genes assigned to this bin (1):
- pp3c17_2920v3.1

MapMan bin: Nucleotide metabolism > deoxynucleotides > catabolism > deoxyguanidine triphosphatase (VEN4)
Identifier: 6.3.3.3
Parent bin: Nucleotide metabolism > deoxynucleotides > catabolism
